Galactose metabolism in Actinomyces howellii

Class: Carbohydrate metabolism. Proteins placed by automatic annotation (unreviewed entries).

Member: UDP-glucose 4-epimerase (EC 5.1.3.2). Genes: galE (NCTC11636_02338, A0A448HJH8)
  UDP-alpha-D-glucose = UDP-alpha-D-galactose [RHEA:22168]
